Organism: Legionella oakridgensis ATCC 33761 = DSM 21215. Proteins placed by automatic annotation (unreviewed entries).

Member. Genes: hypF (Loa_02488, W0BDS4)
  C-terminal L-cysteinyl-[HypE protein] + carbamoyl phosphate + ATP + H2O = C-terminal S-carboxamide-L-cysteinyl-[HypE protein] + AMP + phosphate + diphosphate + H(+) [RHEA:55636]

Pathway: [NiFe] hydrogenase maturation (protein modification) in Legionella oakridgensis ATCC 33761 = DSM 21215.
